Trehalose biosynthesis in Pseudonocardia cypriaca

Class: Glycan biosynthesis. Proteins placed by automatic annotation (unreviewed entries).

Member: trehalose-phosphatase (EC 3.1.3.12). Genes: FB388_7069 (A0A543FP61)
  alpha,alpha-trehalose 6-phosphate + H2O = alpha,alpha-trehalose + phosphate [RHEA:23420]
Other members. Genes: FB388_1396 (A0A543GD99)
